Pathway: Histidine metabolism - Pedobacter sp. KBS0701
KEGG pathway pek00340
Organism: Pedobacter sp. KBS0701 (Prokaryotes > Bacteria > Bacteroidota > Pedobacter)
Projected from a reference pathway through KEGG orthologs, so not all of it need apply to this organism.
Class: Metabolism > Amino acid metabolism

Histidine biosynthesis, PRPP => histidine (module M00026, complete in this genome)
Step 1: 5-Phospho-alpha-D-ribose 1-diphosphate <=> 1-(5-Phospho-D-ribosyl)-ATP. 1-(5-Phospho-D-ribosyl)-ATP + Diphosphate <=> ATP + 5-Phospho-alpha-D-ribose 1-diphosphate (R01071, EC 2.4.2.17). Catalysed by ATP phosphoribosyltransferase: FFJ24_003175.
Step 2: 1-(5-Phospho-D-ribosyl)-ATP => Phosphoribosyl-AMP. 1-(5-Phospho-D-ribosyl)-ATP + H2O <=> Phosphoribosyl-AMP + Diphosphate (R04035, EC 3.6.1.31). Catalysed by phosphoribosyl-AMP cyclohydrolase / phosphoribosyl-ATP pyrophosphohydrolase: FFJ24_003140.
Step 3: Phosphoribosyl-AMP => 5-(5-Phospho-D-ribosylaminoformimino)-1-(5-phosphoribosyl)-imidazole-4-carboxamide. Phosphoribosyl-AMP + H2O <=> 5-(5-Phospho-D-ribosylaminoformimino)-1-(5-phosphoribosyl)-imidazole-4-carboxamide (R04037, EC 3.5.4.19). Catalysed by phosphoribosyl-AMP cyclohydrolase / phosphoribosyl-ATP pyrophosphohydrolase: FFJ24_003140.
Step 4: 5-(5-Phospho-D-ribosylaminoformimino)-1-(5-phosphoribosyl)-imidazole-4-carboxamide <=> N-(5'-Phospho-D-1'-ribulosylformimino)-5-amino-1-(5''-phospho-D-ribosyl)-4-imidazolecarboxamide (R04640, EC 5.3.1.16). Catalysed by phosphoribosylformimino-5-aminoimidazole carboxamide ribotide isomerase: hisA (FFJ24_003150).
Step 5: N-(5'-Phospho-D-1'-ribulosylformimino)-5-amino-1-(5''-phospho-D-ribosyl)-4-imidazolecarboxamide => D-erythro-1-(Imidazol-4-yl)glycerol 3-phosphate. N-(5'-Phospho-D-1'-ribulosylformimino)-5-amino-1-(5''-phospho-D-ribosyl)-4-imidazolecarboxamide + L-Glutamine <=> D-erythro-1-(Imidazol-4-yl)glycerol 3-phosphate + 1-(5'-Phosphoribosyl)-5-amino-4-imidazolecarboxamide + L-Glutamate (R04558, EC 4.3.2.10). Catalysed by imidazole glycerol-phosphate synthase subunit HisF: hisF (FFJ24_003145); imidazole glycerol-phosphate synthase subunit HisH: hisH (FFJ24_003155).
Step 6: D-erythro-1-(Imidazol-4-yl)glycerol 3-phosphate => 3-(Imidazol-4-yl)-2-oxopropyl phosphate. D-erythro-1-(Imidazol-4-yl)glycerol 3-phosphate <=> 3-(Imidazol-4-yl)-2-oxopropyl phosphate + H2O (R03457, EC 4.2.1.19). Catalysed by imidazoleglycerol-phosphate dehydratase / histidinol-phosphatase: hisB (FFJ24_003160).
Step 7: 3-(Imidazol-4-yl)-2-oxopropyl phosphate <=> L-Histidinol phosphate. L-Histidinol phosphate + 2-Oxoglutarate <=> 3-(Imidazol-4-yl)-2-oxopropyl phosphate + L-Glutamate (R03243, EC 2.6.1.9). Catalysed by histidinol-phosphate aminotransferase: hisC (FFJ24_003165).
Step 8: L-Histidinol phosphate => L-Histidinol. L-Histidinol phosphate + H2O <=> L-Histidinol + Orthophosphate (R03013, EC 3.1.3.15). Catalysed by imidazoleglycerol-phosphate dehydratase / histidinol-phosphatase: hisB.
Step 9: L-Histidinol => L-Histidinal. L-Histidinol + NAD+ <=> L-Histidinal + NADH + H+ (R03012, EC 1.1.1.23). Catalysed by histidinol dehydrogenase: hisD (FFJ24_003170).
Step 10: L-Histidinal => L-Histidine. L-Histidinal + H2O + NAD+ <=> L-Histidine + NADH + H+ (R01163, EC 1.1.1.23). Catalysed by histidinol dehydrogenase: hisD.

Histidine degradation, histidine => N-formiminoglutamate => glutamate (module M00045, complete in this genome)
Step 1: L-Histidine => Urocanate. L-Histidine <=> Urocanate + Ammonia (R01168, EC 4.3.1.3). Catalysed by histidine ammonia-lyase: hutH (FFJ24_022945).
Step 2: Urocanate => 4-Imidazolone-5-propanoate. 4-Imidazolone-5-propanoate <=> Urocanate + H2O (R02914, EC 4.2.1.49). Catalysed by urocanate hydratase: FFJ24_022950.
Step 3: 4-Imidazolone-5-propanoate => N-Formimino-L-glutamate. 4-Imidazolone-5-propanoate + H2O <=> N-Formimino-L-glutamate (R02288, EC 3.5.2.7). Catalysed by imidazolonepropionase: FFJ24_022165.
Step 4: N-Formimino-L-glutamate => N-Formyl-L-glutamate. Reaction R02286. No gene is listed for this step.
Step 5: N-Formyl-L-glutamate => L-Glutamate. Reaction R00525. No gene is listed for this step.
Alternative to steps 4-5: N-Formimino-L-glutamate => L-Glutamate. N-Formimino-L-glutamate + H2O <=> L-Glutamate + Formamide (R02285, EC 3.5.3.8). Catalysed by formiminoglutamase: FFJ24_022170, FFJ24_023275.

Further reactions
L-Histidine => Hercynine. L-Histidine + 3 S-Adenosyl-L-methionine + H+ <=> Hercynine + 3 S-Adenosyl-L-homocysteine (R01169, EC 2.1.1.44). Catalysed by L-histidine Nalpha-methyltransferase: FFJ24_009340.
Imidazole-4-acetaldehyde => Imidazole-4-acetate. Imidazole-4-acetaldehyde + NAD+ + H2O <=> Imidazole-4-acetate + NADH + H+ (R04065, EC 1.2.1.3). Catalysed by aldehyde dehydrogenase (NAD+): FFJ24_022100.
L-Histidine => Histamine. L-Histidine <=> Histamine + CO2 (R01167, EC 4.1.1.22). Catalysed by histidine decarboxylase: FFJ24_024010.

Modules complete in this genome
Histidine biosynthesis, PRPP => histidine (M00026)
Histidine degradation, histidine => N-formiminoglutamate => glutamate (M00045)
